Organism: Triticum aestivum
Source: MapMan bin assignment (PLAZA 5.0)

Genes assigned to this bin (3):
- LOC123046524 (mannosyl-oligosaccharide 1,2-alpha-mannosidase MNS1)
- LOC123054381 (mannosyl-oligosaccharide 1,2-alpha-mannosidase MNS1)
- LOC123190260 (mannosyl-oligosaccharide 1,2-alpha-mannosidase MNS1)

MapMan bin: Protein modification > glycosylation > N-linked glycosylation > complex N-glycan maturation > class-I alpha-mannosidase I
Identifier: 18.1.1.6.3
Parent bin: Protein modification > glycosylation > N-linked glycosylation > complex N-glycan maturation
